A KEGG organism pathway
Organism: Xylanimonas cellulosilytica (Prokaryotes > Bacteria > Actinomycetota > Xylanimonas)
Projected from a reference pathway through KEGG orthologs, so not all of it need apply to this organism.

Reaction sequence 1:
1) Pyruvate + Thiamin diphosphate => 2-(alpha-Hydroxyethyl)thiamine diphosphate. Pyruvate + Thiamin diphosphate <=> 2-(alpha-Hydroxyethyl)thiamine diphosphate + CO2 (R00014, EC 1.2.4.1). Catalysed by pyruvate dehydrogenase E1 component: Xcel_2132.
2) 2-(alpha-Hydroxyethyl)thiamine diphosphate + Enzyme N6-(lipoyl)lysine <=> [Dihydrolipoyllysine-residue acetyltransferase] S-acetyldihydrolipoyllysine + Thiamin diphosphate (R03270, EC 1.2.4.1). Catalysed by pyruvate dehydrogenase E1 component: Xcel_2132.
3) [Dihydrolipoyllysine-residue acetyltransferase] S-acetyldihydrolipoyllysine => Acetyl-CoA + Enzyme N6-(dihydrolipoyl)lysine. Acetyl-CoA + Enzyme N6-(dihydrolipoyl)lysine <=> CoA + [Dihydrolipoyllysine-residue acetyltransferase] S-acetyldihydrolipoyllysine (R02569, EC 2.3.1.12). Catalysed by pyruvate dehydrogenase E2 component (dihydrolipoyllysine-residue acetyltransferase): Xcel_2030.
Alternative to steps 1-3: Pyruvate => Acetyl-CoA. Pyruvate + CoA + NAD+ <=> Acetyl-CoA + CO2 + NADH + H+ (R00209, EC 1.2.1.104). Catalysed by pyruvate dehydrogenase E1 component: Xcel_2132; dihydrolipoyl dehydrogenase: Xcel_2352; pyruvate dehydrogenase E2 component (dihydrolipoyllysine-residue acetyltransferase): Xcel_2030.
4) Enzyme N6-(dihydrolipoyl)lysine <=> Enzyme N6-(lipoyl)lysine. Enzyme N6-(dihydrolipoyl)lysine + NAD+ <=> Enzyme N6-(lipoyl)lysine + NADH + H+ (R07618, EC 1.8.1.4). Catalysed by dihydrolipoyl dehydrogenase: Xcel_2352.

Reaction sequence 2:
1) Octanoyl-[acp] => [Lipoyl-carrier protein E2]-N6-octanoyl-L-lysine. Octanoyl-[acp] + Lipoyl-carrier protein E2 <=> [Lipoyl-carrier protein E2]-N6-octanoyl-L-lysine + Acyl-carrier protein (R12427, EC 2.3.1.181). Catalysed by lipoyl(octanoyl) transferase: Xcel_2034.
2) [Lipoyl-carrier protein E2]-N6-octanoyl-L-lysine => Enzyme N6-(dihydrolipoyl)lysine. [Lipoyl-carrier protein E2]-N6-octanoyl-L-lysine + [Fe-S] cluster scaffold protein carrying a [4Fe-4S]2+ cluster + 2 S-Adenosyl-L-methionine + 2 Reduced [2Fe-2S] ferredoxin + 8 H+ <=> Enzyme N6-(dihydrolipoyl)lysine + [Fe-S] cluster scaffold protein + 2 Hydrogen sulfide + 4 Fe2+ + 2 L-Methionine + 2 5'-Deoxyadenosine + 2 Oxidized [2Fe-2S] ferredoxin (R12423, EC 2.8.1.8). Catalysed by lipoyl synthase: Xcel_2035.
3) From the substrate of step 1: Octanoyl-[acp] => [Glycine cleavage system H]-N6-octanoyl-L-lysine. Octanoyl-[acp] + Glycine cleavage system H <=> [Glycine cleavage system H]-N6-octanoyl-L-lysine + Acyl-carrier protein (R12428, EC 2.3.1.181). Catalysed by lipoyl(octanoyl) transferase: Xcel_2034.
4) [Glycine cleavage system H]-N6-octanoyl-L-lysine => Dihydrolipoylprotein. [Glycine cleavage system H]-N6-octanoyl-L-lysine + [Fe-S] cluster scaffold protein carrying a [4Fe-4S]2+ cluster + 2 S-Adenosyl-L-methionine + 2 Reduced [2Fe-2S] ferredoxin + 8 H+ <=> Dihydrolipoylprotein + [Fe-S] cluster scaffold protein + 2 Hydrogen sulfide + 4 Fe2+ + 2 L-Methionine + 2 5'-Deoxyadenosine + 2 Oxidized [2Fe-2S] ferredoxin (R12424, EC 2.8.1.8). Catalysed by lipoyl synthase: Xcel_2035.

Reaction sequence 3:
1) Glycine + Lipoylprotein <=> [Protein]-S8-aminomethyldihydrolipoyllysine + CO2 (R03425, EC 1.4.4.2). Catalysed by glycine cleavage system P protein (glycine dehydrogenase): Xcel_0044.
2) [Protein]-S8-aminomethyldihydrolipoyllysine + Tetrahydrofolate <=> Dihydrolipoylprotein + 5,10-Methylenetetrahydrofolate + Ammonia (R04125, EC 2.1.2.10). Catalysed by glycine cleavage system T protein (aminomethyltransferase): Xcel_0045.
3) Dihydrolipoylprotein <=> Lipoylprotein. Dihydrolipoylprotein + NAD+ <=> Lipoylprotein + NADH + H+ (R03815, EC 1.8.1.4). Catalysed by dihydrolipoyl dehydrogenase: Xcel_2352.
4) From the substrate of step 2: Glycine + Tetrahydrofolate => Ammonia + 5,10-Methylenetetrahydrofolate. Glycine + Tetrahydrofolate + NAD+ <=> 5,10-Methylenetetrahydrofolate + Ammonia + CO2 + NADH + H+ (R01221, EC 1.4.1.27). Catalysed by glycine cleavage system P protein (glycine dehydrogenase): Xcel_0044; dihydrolipoyl dehydrogenase: Xcel_2352; glycine cleavage system T protein (aminomethyltransferase): Xcel_0045; glycine cleavage system H protein: Xcel_0046.

Further reactions:
Links Enzyme N6-(dihydrolipoyl)lysine + 2-Methylpropanoyl-CoA and [Dihydrolipoyllysine-residue (2-methylpropanoyl)transferase] S-(2-methylpropanoyl)dihydrolipoyllysine. 2-Methylpropanoyl-CoA + Enzyme N6-(dihydrolipoyl)lysine <=> CoA + [Dihydrolipoyllysine-residue (2-methylpropanoyl)transferase] S-(2-methylpropanoyl)dihydrolipoyllysine (R02662, EC 2.3.1.168). Catalysed by 2-oxoisovalerate dehydrogenase E2 component (dihydrolipoyl transacylase): Xcel_2099, Xcel_3221.
Links Enzyme N6-(dihydrolipoyl)lysine + (S)-2-Methylbutanoyl-CoA and [Dihydrolipoyllysine-residue (2-methylpropanoyl)transferase] S-(2-methylbutanoyl)dihydrolipoyllysine. (S)-2-Methylbutanoyl-CoA + Enzyme N6-(dihydrolipoyl)lysine <=> CoA + [Dihydrolipoyllysine-residue (2-methylpropanoyl)transferase] S-(2-methylbutanoyl)dihydrolipoyllysine (R03174, EC 2.3.1.168). Catalysed by 2-oxoisovalerate dehydrogenase E2 component (dihydrolipoyl transacylase): Xcel_2099, Xcel_3221.
Links Enzyme N6-(dihydrolipoyl)lysine + 3-Methylbutanoyl-CoA and [Dihydrolipoyllysine-residue (2-methylpropanoyl)transferase] S-(3-methylbutanoyl)dihydrolipoyllysine. 3-Methylbutanoyl-CoA + Enzyme N6-(dihydrolipoyl)lysine <=> CoA + [Dihydrolipoyllysine-residue (2-methylpropanoyl)transferase] S-(3-methylbutanoyl)dihydrolipoyllysine (R04097, EC 2.3.1.168). Catalysed by 2-oxoisovalerate dehydrogenase E2 component (dihydrolipoyl transacylase): Xcel_2099, Xcel_3221.
2-Oxoglutarate + Thiamin diphosphate => 3-Carboxy-1-hydroxypropyl-ThPP. 2-Oxoglutarate + Thiamin diphosphate <=> 3-Carboxy-1-hydroxypropyl-ThPP + CO2 (R00621, EC 1.2.4.2). Catalysed by multifunctional 2-oxoglutarate metabolism enzyme: Xcel_2487.
3-Carboxy-1-hydroxypropyl-ThPP + Enzyme N6-(lipoyl)lysine <=> [Dihydrolipoyllysine-residue succinyltransferase] S-succinyldihydrolipoyllysine + Thiamin diphosphate (R03316, EC 1.2.4.2). Catalysed by multifunctional 2-oxoglutarate metabolism enzyme: Xcel_2487.
Links Thiamin diphosphate + 3-Methyl-2-oxobutanoic acid and 2-Methyl-1-hydroxypropyl-ThPP. 3-Methyl-2-oxobutanoic acid + Thiamin diphosphate <=> 2-Methyl-1-hydroxypropyl-ThPP + CO2 (R07599, EC 1.2.4.4). Catalysed by 2-oxoisovalerate dehydrogenase E1 component subunit alpha: Xcel_2097, Xcel_3223; 2-oxoisovalerate dehydrogenase E1 component subunit beta: Xcel_2098, Xcel_3222.
Links 2-Methyl-1-hydroxypropyl-ThPP + Enzyme N6-(lipoyl)lysine and Thiamin diphosphate + [Dihydrolipoyllysine-residue (2-methylpropanoyl)transferase] S-(2-methylpropanoyl)dihydrolipoyllysine. 2-Methyl-1-hydroxypropyl-ThPP + Enzyme N6-(lipoyl)lysine <=> [Dihydrolipoyllysine-residue (2-methylpropanoyl)transferase] S-(2-methylpropanoyl)dihydrolipoyllysine + Thiamin diphosphate (R07600, EC 1.2.4.4). Catalysed by 2-oxoisovalerate dehydrogenase E1 component subunit alpha: Xcel_2097, Xcel_3223; 2-oxoisovalerate dehydrogenase E1 component subunit beta: Xcel_2098, Xcel_3222.
Links Thiamin diphosphate + 4-Methyl-2-oxopentanoate and 3-Methyl-1-hydroxybutyl-ThPP. 4-Methyl-2-oxopentanoate + Thiamin diphosphate <=> 3-Methyl-1-hydroxybutyl-ThPP + CO2 (R07601, EC 1.2.4.4). Catalysed by 2-oxoisovalerate dehydrogenase E1 component subunit alpha: Xcel_2097, Xcel_3223; 2-oxoisovalerate dehydrogenase E1 component subunit beta: Xcel_2098, Xcel_3222.
Links 3-Methyl-1-hydroxybutyl-ThPP + Enzyme N6-(lipoyl)lysine and Thiamin diphosphate + [Dihydrolipoyllysine-residue (2-methylpropanoyl)transferase] S-(3-methylbutanoyl)dihydrolipoyllysine. 3-Methyl-1-hydroxybutyl-ThPP + Enzyme N6-(lipoyl)lysine <=> [Dihydrolipoyllysine-residue (2-methylpropanoyl)transferase] S-(3-methylbutanoyl)dihydrolipoyllysine + Thiamin diphosphate (R07602, EC 1.2.4.4). Catalysed by 2-oxoisovalerate dehydrogenase E1 component subunit alpha: Xcel_2097, Xcel_3223; 2-oxoisovalerate dehydrogenase E1 component subunit beta: Xcel_2098, Xcel_3222.
Links Thiamin diphosphate + (S)-3-Methyl-2-oxopentanoic acid and 2-Methyl-1-hydroxybutyl-ThPP. (S)-3-Methyl-2-oxopentanoic acid + Thiamin diphosphate <=> 2-Methyl-1-hydroxybutyl-ThPP + CO2 (R07603, EC 1.2.4.4). Catalysed by 2-oxoisovalerate dehydrogenase E1 component subunit alpha: Xcel_2097, Xcel_3223; 2-oxoisovalerate dehydrogenase E1 component subunit beta: Xcel_2098, Xcel_3222.
Links 2-Methyl-1-hydroxybutyl-ThPP + Enzyme N6-(lipoyl)lysine and Thiamin diphosphate + [Dihydrolipoyllysine-residue (2-methylpropanoyl)transferase] S-(2-methylbutanoyl)dihydrolipoyllysine. 2-Methyl-1-hydroxybutyl-ThPP + Enzyme N6-(lipoyl)lysine <=> [Dihydrolipoyllysine-residue (2-methylpropanoyl)transferase] S-(2-methylbutanoyl)dihydrolipoyllysine + Thiamin diphosphate (R07604, EC 1.2.4.4). Catalysed by 2-oxoisovalerate dehydrogenase E1 component subunit alpha: Xcel_2097, Xcel_3223; 2-oxoisovalerate dehydrogenase E1 component subunit beta: Xcel_2098, Xcel_3222.
[Dihydrolipoyllysine-residue succinyltransferase] S-succinyldihydrolipoyllysine => Succinyl-CoA + Enzyme N6-(dihydrolipoyl)lysine. Succinyl-CoA + Enzyme N6-(dihydrolipoyl)lysine <=> CoA + [Dihydrolipoyllysine-residue succinyltransferase] S-succinyldihydrolipoyllysine (R02570, EC 2.3.1.61). Catalysed by multifunctional 2-oxoglutarate metabolism enzyme: Xcel_2487.
(R)-Lipoate => Lipoyl-AMP. ATP + (R)-Lipoate <=> Diphosphate + Lipoyl-AMP (R07770, EC 6.3.1.20). Catalysed by lipoate---protein ligase: Xcel_2379.
Octanoic acid => [Lipoyl-carrier protein E2]-N6-octanoyl-L-lysine. ATP + Octanoic acid + Lipoyl-carrier protein E2 <=> [Lipoyl-carrier protein E2]-N6-octanoyl-L-lysine + AMP + Diphosphate (R12429, EC 6.3.1.20). Catalysed by lipoate---protein ligase: Xcel_2379.
(R)-Lipoate => Lipoylprotein. ATP + (R)-Lipoate + Glycine cleavage system H <=> Lipoylprotein + AMP + Diphosphate (R12433, EC 6.3.1.20). Catalysed by lipoate---protein ligase: Xcel_2379.
Dihydrolipoate => Dihydrolipoyl-AMP. ATP + Dihydrolipoate <=> Dihydrolipoyl-AMP + Diphosphate (R12434). Catalysed by lipoate---protein ligase: Xcel_2379.
(R)-Lipoate => Enzyme N6-(lipoyl)lysine. ATP + (R)-Lipoate + Lipoyl-carrier protein E2 <=> Enzyme N6-(lipoyl)lysine + AMP + Diphosphate (R12449, EC 6.3.1.20). Catalysed by lipoate---protein ligase: Xcel_2379.

This pathway is Lipoic acid metabolism - Xylanimonas cellulosilytica.
KEGG pathway xce00785
Class: Metabolism > Metabolism of cofactors and vitamins

Modules complete in this genome:
Glycine cleavage system (M00621)
Pyruvate oxidation, pyruvate => acetyl-CoA (M00307)
Lipoic acid biosynthesis, plants and bacteria, octanoyl-ACP => dihydrolipoyl-E2/H (M00881)
